Organism: Sorghum bicolor
Source: MapMan bin assignment (PLAZA 5.0)

Hydroxy-tetrahydrodihydrodipicolinate synthase (2):
- LOC8060419 (4-hydroxy-tetrahydrodipicolinate synthase 2, chloroplastic)
- LOC8058459 (4-hydroxy-tetrahydrodipicolinate synthase, chloroplastic)

Hydroxy-tetrahydrodihydrodipicolinate reductase (2):
- LOC110437410 (probable 4-hydroxy-tetrahydrodipicolinate reductase 1, chloroplastic)
- LOC8054352 (probable 4-hydroxy-tetrahydrodipicolinate reductase 2, chloroplastic)

LL-diaminopimelate aminotransferase (1):
LOC8084016

Diaminopimelate epimerase (2):
- LOC8068862 (diaminopimelate epimerase, chloroplastic)
- LOC110429778 (diaminopimelate epimerase, chloroplastic-like)

Diaminopimelate decarboxylase (1):
- LOC8066978 (probable diaminopimelate decarboxylase, chloroplastic)

MapMan bin: Amino acid metabolism > biosynthesis > aspartate family > aspartate-derived amino acids > lysine
Identifier: 4.1.2.2.3
Parent bin: Amino acid metabolism > biosynthesis > aspartate family > aspartate-derived amino acids
Child terms with annotated genes: Amino acid metabolism > biosynthesis > aspartate family > aspartate-derived amino acids > lysine > hydroxy-tetrahydrodihydrodipicolinate synthase (2); Amino acid metabolism > biosynthesis > aspartate family > aspartate-derived amino acids > lysine > hydroxy-tetrahydrodihydrodipicolinate reductase (2); Amino acid metabolism > biosynthesis > aspartate family > aspartate-derived amino acids > lysine > LL-diaminopimelate aminotransferase (1); Amino acid metabolism > biosynthesis > aspartate family > aspartate-derived amino acids > lysine > diaminopimelate epimerase (2); Amino acid metabolism > biosynthesis > aspartate family > aspartate-derived amino acids > lysine > diaminopimelate decarboxylase (1)
